Phospholipid metabolism in Pandoraea eparura

Class: Lipid metabolism. Proteins placed by automatic annotation (unreviewed entries).

Member: acyl phosphate:glycerol-3-phosphate acyltransferase (EC 2.3.1.275). Genes: plsY (PEP31012_00338, A0A5E4RTL8)
  an acyl phosphate + sn-glycerol 3-phosphate = a 1-acyl-sn-glycero-3-phosphate + phosphate [RHEA:34075]
Member: phosphate acyltransferase (EC 2.3.1.274). Genes: plsX (PEP31012_00466, A0A5E4RZM8)
  a fatty acyl-[ACP] + phosphate = an acyl phosphate + holo-[ACP] [RHEA:42292]
